Lysine biosynthesis - Acinetobacter indicus
KEGG pathway aid00300
Organism: Acinetobacter indicus (Prokaryotes > Bacteria > other Gammaproteobacteria > Acinetobacter)
Projected from a reference pathway through KEGG orthologs, so not all of it need apply to this organism.
Class: Metabolism > Amino acid metabolism

[Lysine biosynthesis, succinyl-DAP pathway, aspartate => lysine (module M00016, complete in this genome)]
1) L-Aspartate => 4-Phospho-L-aspartate. ATP + L-Aspartate <=> ADP + 4-Phospho-L-aspartate (R00480, EC 2.7.2.4). Catalysed by aspartate kinase: CTZ23_09410.
2) 4-Phospho-L-aspartate => L-Aspartate 4-semialdehyde. L-Aspartate 4-semialdehyde + Orthophosphate + NADP+ <=> 4-Phospho-L-aspartate + NADPH + H+ (R02291, EC 1.2.1.11). Catalysed by aspartate-semialdehyde dehydrogenase: asd (CTZ23_13145).
3) L-Aspartate 4-semialdehyde => (2S,4S)-4-Hydroxy-2,3,4,5-tetrahydrodipicolinate. L-Aspartate 4-semialdehyde + Pyruvate <=> (2S,4S)-4-Hydroxy-2,3,4,5-tetrahydrodipicolinate + H2O (R10147, EC 4.3.3.7). Catalysed by 4-hydroxy-tetrahydrodipicolinate synthase: CTZ23_00315.
4) (2S,4S)-4-Hydroxy-2,3,4,5-tetrahydrodipicolinate => 2,3,4,5-Tetrahydrodipicolinate. 2,3,4,5-Tetrahydrodipicolinate + NAD+ + H2O <=> (2S,4S)-4-Hydroxy-2,3,4,5-tetrahydrodipicolinate + NADH + H+ (R04198, EC 1.17.1.8). Catalysed by 4-hydroxy-tetrahydrodipicolinate reductase: CTZ23_14970. Alternatively: 2,3,4,5-Tetrahydrodipicolinate + NADP+ + H2O <=> (2S,4S)-4-Hydroxy-2,3,4,5-tetrahydrodipicolinate + NADPH + H+ (R04199, EC 1.17.1.8). Catalysed by 4-hydroxy-tetrahydrodipicolinate reductase: CTZ23_14970.
5) 2,3,4,5-Tetrahydrodipicolinate => N-Succinyl-2-L-amino-6-oxoheptanedioate. Succinyl-CoA + 2,3,4,5-Tetrahydrodipicolinate + H2O <=> CoA + N-Succinyl-2-L-amino-6-oxoheptanedioate (R04365, EC 2.3.1.117). Catalysed by 2,3,4,5-tetrahydropyridine-2,6-dicarboxylate N-succinyltransferase: dapD (CTZ23_09890).
6) N-Succinyl-2-L-amino-6-oxoheptanedioate <=> N-Succinyl-LL-2,6-diaminoheptanedioate. N-Succinyl-LL-2,6-diaminoheptanedioate + 2-Oxoglutarate <=> N-Succinyl-2-L-amino-6-oxoheptanedioate + L-Glutamate (R04475, EC 2.6.1.17). Catalysed by acetylornithine/N-succinyldiaminopimelate aminotransferase: CTZ23_09545; N-succinyldiaminopimelate aminotransferase: dapC (CTZ23_09025).
7) N-Succinyl-LL-2,6-diaminoheptanedioate => LL-2,6-Diaminoheptanedioate. N-Succinyl-LL-2,6-diaminoheptanedioate + H2O <=> Succinate + LL-2,6-Diaminoheptanedioate (R02734, EC 3.5.1.18). Catalysed by succinyl-diaminopimelate desuccinylase: CTZ23_04005.
8) LL-2,6-Diaminoheptanedioate <=> meso-2,6-Diaminoheptanedioate (R02735, EC 5.1.1.7). Catalysed by diaminopimelate epimerase: CTZ23_10190.
9) meso-2,6-Diaminoheptanedioate => L-Lysine. meso-2,6-Diaminoheptanedioate <=> L-Lysine + CO2 (R00451, EC 4.1.1.20). Catalysed by diaminopimelate decarboxylase: lysA (CTZ23_10195).

[Further reactions]
  L-2-Amino-6-oxoheptanedioate <=> meso-2,6-Diaminoheptanedioate. meso-2,6-Diaminoheptanedioate + NADP+ + H2O <=> L-2-Amino-6-oxoheptanedioate + Ammonia + NADPH + H+ (R02755, EC 1.4.1.16). Catalysed by diaminopimelate dehydrogenase: CTZ23_03480.
  meso-2,6-Diaminoheptanedioate => UDP-N-acetylmuramoyl-L-alanyl-gamma-D-glutamyl-meso-2,6-diaminopimelate. ATP + UDP-N-acetylmuramoyl-L-alanyl-D-glutamate + meso-2,6-Diaminoheptanedioate <=> ADP + Orthophosphate + UDP-N-acetylmuramoyl-L-alanyl-gamma-D-glutamyl-meso-2,6-diaminopimelate (R02788, EC 6.3.2.13). Catalysed by UDP-N-acetylmuramoyl-L-alanyl-D-glutamate--2,6-diaminopimelate ligase: CTZ23_01420.
  UDP-N-acetylmuramoyl-L-alanyl-gamma-D-glutamyl-meso-2,6-diaminopimelate => UDP-N-acetylmuramoyl-L-alanyl-D-glutamyl-6-carboxy-L-lysyl-D-alanyl-D-alanine. ATP + UDP-N-acetylmuramoyl-L-alanyl-gamma-D-glutamyl-meso-2,6-diaminopimelate + D-Alanyl-D-alanine <=> ADP + Orthophosphate + UDP-N-acetylmuramoyl-L-alanyl-D-glutamyl-6-carboxy-L-lysyl-D-alanyl-D-alanine (R04617, EC 6.3.2.10). Catalysed by UDP-N-acetylmuramoyl-tripeptide--D-alanyl-D-alanine ligase: murF (CTZ23_01425).
  L-Homoserine <=> L-Aspartate 4-semialdehyde. L-Homoserine + NAD+ <=> L-Aspartate 4-semialdehyde + NADH + H+ (R01773, EC 1.1.1.3). Catalysed by homoserine dehydrogenase: CTZ23_14105.
  L-Homoserine <=> L-Aspartate 4-semialdehyde. L-Homoserine + NADP+ <=> L-Aspartate 4-semialdehyde + NADPH + H+ (R01775, EC 1.1.1.3). Catalysed by homoserine dehydrogenase: CTZ23_14105.

[Modules complete in this genome]
  Lysine biosynthesis, DAP dehydrogenase pathway, aspartate => lysine (M00526)
  Lysine biosynthesis, succinyl-DAP pathway, aspartate => lysine (M00016)
